One subsystem of 9940 (GEMsforTrophicLevels), a genome-scale metabolic model of Ovis aries: 13 reactions and 10 genes.

1. Medium-Chain Acyl Coenzyme A Dehydrogenase, EC 1.3.8.7, 1.3.8.8
   4(R),8-dimethyl-nonanoyl-CoA + FAD => 4(R),8-dimethyl-trans-2-nonenoyl-CoA + FADH2  (mitochondria)
   Genes: ACADM or ACADL
   Evidence: PMID 10407780, 9819701, 9469587

2. HMR_3523, EC 4.2.1.17
   4(R),8-dimethyl-trans-2-nonenoyl-CoA + H2O => 3(S)-hydroxy-4(R),8-dimethyl-nonanoyl-CoA  (mitochondria)
   Genes: HADHA and EHHADH and ECHS1
   Evidence: PMID 10407780, 9819701, 9469587

3. HMR_3524, EC 1.1.1.35, 1.1.1.211
   3(S)-hydroxy-4(R),8-dimethyl-nonanoyl-CoA + NAD+ => 3-oxo-4(R),8-dimethyl-nonanoyl-CoA + H+ + NADH  (mitochondria)
   Genes: HADHA and HSD17B10 and HADH
   Evidence: PMID 10407780, 9819701, 9469587

4. HMR_3525, EC 2.3.1.16, 1.1.1.211
   3-oxo-4(R),8-dimethyl-nonanoyl-CoA + CoA => 2(R),6-dimethyl-heptanoyl-CoA + acetyl-CoA  (mitochondria)
   Genes: HADHA and HADHB and ACAA2
   Evidence: PMID 10407780, 9819701, 9469587

5. HMR_3526, EC 5.1.99.4
   2(R),6-dimethyl-heptanoyl-CoA => 2(S),6-dimethyl-heptanoyl-CoA  (mitochondria)
   Genes: AMACR
   Evidence: PMID 10407780, 9819701, 9469587

6. HMR_3527, EC 1.3.8.7, 1.3.8.8
   2(S),6-dimethyl-heptanoyl-CoA + FAD => 2,6-dimethyl-trans-2-heptenoyl-CoA + FADH2  (mitochondria)
   Genes: ACADM or ACADL
   Evidence: PMID 10407780, 9819701, 9469587

7. HMR_3528, EC 4.2.1.17
   2,6-dimethyl-trans-2-heptenoyl-CoA + H2O => 3(S)-hydroxy-2(S),6-dimethyl-heptanoyl-CoA  (mitochondria)
   Genes: HADHA and EHHADH and ECHS1
   Evidence: PMID 9469587, 10407780, 9819701

8. HMR_3529, EC 1.1.1.35, 1.1.1.211
   3(S)-hydroxy-2(S),6-dimethyl-heptanoyl-CoA + NAD+ => 3-oxo-(2S)-methylisocapryloyl-CoA + H+ + NADH  (mitochondria)
   Genes: HADHA and HSD17B10 and HADH
   Evidence: PMID 10407780, 9819701, 9469587

9. HMR_3530, EC 2.3.1.16, 1.1.1.211
   3-oxo-(2S)-methylisocapryloyl-CoA + CoA => 4-methyl-pentanoyl-CoA + propanoyl-CoA  (mitochondria)
   Genes: HADHA and HADHB and ACAA2
   Evidence: PMID 10407780, 9819701, 9469587

10. HMR_3531, EC 1.3.8.7, 1.3.8.8
   4-methyl-pentanoyl-CoA + FAD => 4-methyl-trans-2-pentenoyl-CoA + FADH2  (mitochondria)
   Genes: ACADM or ACADL
   Evidence: PMID 9469587, 9819701, 10407780

11. HMR_3532, EC 4.2.1.17
   4-methyl-trans-2-pentenoyl-CoA + H2O => 3(S)-hydroxy-4-methyl-pentanoyl-CoA  (mitochondria)
   Genes: HADHA and EHHADH and ECHS1
   Evidence: PMID 10407780, 9819701, 9469587

12. HMR_3533, EC 1.1.1.35, 1.1.1.211
   3(S)-hydroxy-4-methyl-pentanoyl-CoA + NAD+ => 3-oxo-4-methyl-pentanoyl-CoA + H+ + NADH  (mitochondria)
   Genes: HADHA and HSD17B10 and HADH
   Evidence: PMID 10407780, 9819701, 9469587

13. HMR_3534, EC 2.3.1.16, 1.1.1.211
   3-oxo-4-methyl-pentanoyl-CoA + CoA => acetyl-CoA + isobutyryl-CoA  (mitochondria)
   Genes: HADHA and HADHB and ACAA2
   Evidence: PMID 10407780, 9819701, 9469587

Subsystem: Beta oxidation of branched-chain fatty acids (mitochondrial)